Organism: Halobacillus karajensis. Proteins placed by automatic annotation (unreviewed entries).

Sub-pathway: (S)-tetrahydrodipicolinate from L-aspartate
Step 1 of 4: aspartate kinase (EC 2.7.2.4). Genes: ask (BN983_00355, A0A024P3F0), yclM (BN983_02559, A0A024P7G4), lysC (BN983_03444, A0A024P7P0)
  L-aspartate + ATP = 4-phospho-L-aspartate + ADP [RHEA:23776]
Step 2 of 4: aspartate-semialdehyde dehydrogenase (EC 1.2.1.11). Genes: asd (BN983_00356, A0A024P262)
  L-aspartate 4-semialdehyde + phosphate + NADP(+) = 4-phospho-L-aspartate + NADPH + H(+) [RHEA:24284]
Step 3 of 4: 4-hydroxy-tetrahydrodipicolinate synthase (EC 4.3.3.7). Genes: dapA_1 (BN983_00354, A0A024P2K4), dapA_2 (BN983_01607, A0A059NX81)
  L-aspartate 4-semialdehyde + pyruvate = (2S,4S)-4-hydroxy-2,3,4,5-tetrahydrodipicolinate + H2O + H(+) [RHEA:34171]
Step 4 of 4: 4-hydroxy-tetrahydrodipicolinate reductase (EC 1.17.1.8). Genes: dapB (BN983_00176, A0A024P1H1)
  (S)-2,3,4,5-tetrahydrodipicolinate + NAD(+) + H2O = (2S,4S)-4-hydroxy-2,3,4,5-tetrahydrodipicolinate + NADH + H(+) [RHEA:35323]
  (S)-2,3,4,5-tetrahydrodipicolinate + NADP(+) + H2O = (2S,4S)-4-hydroxy-2,3,4,5-tetrahydrodipicolinate + NADPH + H(+) [RHEA:35331]

Sub-pathway: LL-2,6-diaminopimelate from (S)-tetrahydrodipicolinate (acetylase route)
Step 1 of 3: tetrahydrodipicolinate N-acetyltransferase (EC 2.3.1.89). Genes: dapH_1 (BN983_00593, A0A024P2M1)
  (S)-2,3,4,5-tetrahydrodipicolinate + acetyl-CoA + H2O = L-2-acetamido-6-oxoheptanedioate + CoA [RHEA:13085]

Sub-pathway: LL-2,6-diaminopimelate from (S)-tetrahydrodipicolinate (succinylase route)
Step 3 of 3: succinyl-diaminopimelate desuccinylase (EC 3.5.1.18). Genes: dapE_1 (BN983_01017, A0A024P3V4)
  N-succinyl-(2S,6S)-2,6-diaminopimelate + H2O = (2S,6S)-2,6-diaminopimelate + succinate [RHEA:22608]

Sub-pathway: DL-2,6-diaminopimelate from LL-2,6-diaminopimelate
Step 1 of 1: diaminopimelate epimerase (EC 5.1.1.7). Genes: dapF (BN983_03549, A0A024P973)
  (2S,6S)-2,6-diaminopimelate = meso-2,6-diaminopimelate [RHEA:15393]

Sub-pathway: L-lysine from DL-2,6-diaminopimelate
Step 1 of 1: diaminopimelate decarboxylase (EC 4.1.1.20). Genes: lysA (BN983_00098, A0A024P1H2)
  meso-2,6-diaminopimelate + H(+) = L-lysine + CO2 [RHEA:15101]

Pathway: L-lysine biosynthesis via DAP pathway (amino-acid biosynthesis) in Halobacillus karajensis.
